MapMan bin: Cell cycle organisation > cytokinesis > phragmoplast disassembly > NACK-PQR signalling pathway
Species: Zostera marina
Database: MapMan bin assignment (PLAZA 5.0)
Identifier: 13.4.4.1
Parent bin: Cell cycle organisation > cytokinesis > phragmoplast disassembly
Child terms with annotated genes: Cell cycle organisation > cytokinesis > phragmoplast disassembly > NACK-PQR signalling pathway > MAPKK-kinase (NPK/ANP) (2); Cell cycle organisation > cytokinesis > phragmoplast disassembly > NACK-PQR signalling pathway > MAPK-kinase (NQK/ANQ) (2); Cell cycle organisation > cytokinesis > phragmoplast disassembly > NACK-PQR signalling pathway > MAP-kinase (NRK/MPK) (4)

Cell cycle organisation > cytokinesis > phragmoplast disassembly > NACK-PQR signalling pathway > MAPKK-kinase (NPK/ANP) (2):
- Zosma01g11790
- Zosma04g16450

Cell cycle organisation > cytokinesis > phragmoplast disassembly > NACK-PQR signalling pathway > MAPK-kinase (NQK/ANQ) (2):
- Zosma05g24860
- Zosma06g00660

Cell cycle organisation > cytokinesis > phragmoplast disassembly > NACK-PQR signalling pathway > MAP-kinase (NRK/MPK) (4):
- Zosma06g08390
- Zosma03g14010
- Zosma04g26460
- Zosma02g05890
